A KEGG organism pathway
Organism: Danaus plexippus (monarch butterfly) (Eukaryotes > Animals > Insects > Lepidoptera)
Derived from the reference map by orthology, which does not show that the pathway is active here.

Interactions and regulation (reference wiring, genes placed by orthology):
  KGM_201228 [GNAQ] activates KGM_212588 [PLCB].
  KGM_212588 [PLCB] is linked to KGM_206317 [PRKCA] via Diacylglycerol.
  L-Glutamate is linked to KGM_215853 [GRIN3A]/KGM_204687B [GRIN1]/KGM_213629 [GRIN2B], KGM_206785 [GRIA3] and KGM_202815 [SLC1A2] (relation type not given).
  Calcium cation/Sodium cation is linked to KGM_215853 [GRIN3A]/KGM_204687B [GRIN1]/KGM_213629 [GRIN2B] (relation type not given).
  Sodium cation is linked to KGM_206785 [GRIA3] (relation type not given).
  KGM_203543 [GNAS] activates KGM_213815 [ADCY1] group (KGM_213815 [ADCY1], KGM_212333 [ADCY2], KGM_214166 [ADCY3], KGM_200078 [ADCY5], KGM_202174 [ADCY8], KGM_211881 [ADCY9]).
  KGM_213815 [ADCY1] group is linked to KGM_207641 [PKA]/KGM_211896 [PKA]/KGM_213835 [PKA] via 3',5'-Cyclic AMP.
  KGM_210506 [GNB5] group (KGM_210506 [GNB5], KGM_211768 [GNAO], KGM_213921 [GNB1], KGM_215044 [GNG13], KGM_203213 [GNG12]) inhibits KGM_213815 [ADCY1] group.
  L-Adrenaline/L-Noradrenaline is linked to KGM_204532 [SLC6A2] (relation type not given).
  L-Adrenaline/L-Noradrenaline is linked to KGM_215029 [SLC18A1_2] (relation type not given).
  L-Glutamate is linked to KGM_208578 [SLC17A6_7_8] (relation type not given).
  Histamine is linked to KGM_215029 [SLC18A1_2] (relation type not given).
  4-Aminobutanoate is linked to KGM_203735B [GABBR], KGM_202877A [GABRA] group (KGM_202877A [GABRA], KGM_211942 [GABRA], KGM_206786 [GABRB], KGM_207184 [GABRB], KGM_211882 [GABRB]) and KGM_213653 [SLC6A1] (relation type not given).
  KGM_203735B [GABBR] activates KGM_210506 [GNB5] group.
  Glycine is linked to KGM_211287 [GLRA3] and KGM_215970 [SLC6A5_9] (relation type not given).
  Cl- is linked to KGM_211287 [GLRA3] (relation type not given).
  4-Aminobutanoate is linked to KGM_203005 [SLC32A]/KGM_213488 [SLC32A] (relation type not given).
  Acetylcholine is linked to KGM_209840 [CHRM3] (relation type not given).
  KGM_209840 [CHRM3] activates KGM_201228 [GNAQ].
  Glycine is linked to KGM_203005 [SLC32A]/KGM_213488 [SLC32A] (relation type not given).
  Adenosine is linked to KGM_212145 [ADORA2A] (relation type not given).
  KGM_212145 [ADORA2A] activates KGM_210506 [GNB5] group.
  KGM_202180 [ACHE]/KGM_202609 [ACHE] is linked to KGM_210548 [CHAT] via Choline.
  KGM_210548 [CHAT] is linked to KGM_210546 [SLC18A3] via Acetylcholine.
  Dopamine is linked to KGM_202585 [DRD1], KGM_205883 [DRD2]/KGM_208004 [DRD2] and KGM_212172 [SLC6A3] (relation type not given).
  KGM_202585 [DRD1] activates KGM_201228 [GNAQ].
  KGM_205883 [DRD2]/KGM_208004 [DRD2] activates KGM_210506 [GNB5] group.
  KGM_210506 [GNB5] group inhibits KGM_200078 [ADCY5].
  KGM_203543 [GNAS] activates KGM_200078 [ADCY5].
  KGM_200078 [ADCY5] is linked to KGM_207641 [PKA]/KGM_211896 [PKA]/KGM_213835 [PKA] via 3',5'-Cyclic AMP.
  Dopamine is linked to KGM_215029 [SLC18A1_2] (relation type not given).
  Serotonin is linked to KGM_208760 [HTR2], KGM_215538 [HTR7], KGM_205099 [HTR1]/KGM_206308 [HTR1] and KGM_201184 [SLC6A4] (relation type not given).
  KGM_205099 [HTR1]/KGM_206308 [HTR1] activates KGM_210506 [GNB5] group.
  KGM_215538 [HTR7] activates KGM_203543 [GNAS].
  KGM_208760 [HTR2] activates KGM_201228 [GNAQ].
  KGM_209815 [TACR3]/KGM_209882 [TACR3] activates KGM_201228 [GNAQ].
  Serotonin is linked to KGM_215029 [SLC18A1_2] (relation type not given).

Genes:
  KGM_201228: Guanine nucleotide-binding protein G [K04634]
  KGM_212588: phospholipase C beta 1 [K05858; EC 3.1.4.11]
  KGM_206317: kinase C1 [K02677; EC 2.7.11.13]
  KGM_203543: G protein alpha S subunit Gs1 [K04632]
  KGM_213815: Rutabaga [K08041; EC 4.6.1.1]
  KGM_212333: adenylyl cyclase 76E [K08042; EC 4.6.1.1]
  KGM_214166: putative Adenylate cyclase type [K08043; EC 4.6.1.1]
  KGM_200078: hypothetical protein [K08045; EC 4.6.1.1]
  KGM_202174: adenylate cyclase type 8 like protein [K08048; EC 4.6.1.1]
  KGM_211881: adenylate cyclase type IX [K08049; EC 4.6.1.1]
  KGM_207641: putative cAMP-dependent protein kinase catalytic subunit [K04345; EC 2.7.11.11]
  KGM_211896: putative cAMP-dependent protein kinase catalytic subunit [K04345; EC 2.7.11.11]
  KGM_213835: cAMP-dependent protein kinase C1 [K04345; EC 2.7.11.11]
  KGM_211768: G protein alpha subunit Go isoform 2 [K04534]
  KGM_213921: heterotrimeric guanine nucleotide-binding protein beta subunit [K04536]
  KGM_210506: putative guanine nucleotide-binding protein beta 5 [K04539]
  KGM_203213: G-protein gamma subunit [K04347]
  KGM_215044: Guanine nucleotide-binding protein subunit gamma-e [K04547]
  KGM_204687B: putative NMDA-type glutamate receptor 1 [K05208]
  KGM_213629: hypothetical protein [K05210]
  KGM_215853: hypothetical protein [K05213]
  KGM_206785: hypothetical protein [K05199]
  KGM_202815: glutamate transporter [K05613]
  KGM_208578: Vesicular glutamate transporter 1 [K12302]
  KGM_203735B: gaba-b receptor [K04615]
  KGM_202877A: ionotropic GABA-aminobutyric acid receptor GRD [K05175]
  KGM_211942: ionotropic GABA-aminobutyric acid receptor GRD [K05175]
  KGM_206786: GABA-gated chloride channel isoform A3 [K05181]
  KGM_207184: gamma-aminobutyric receptor alpha 2 subunit [K05181]
  KGM_211882: ligand-gated chloride channel3 protein [K05181]
  KGM_213653: high affinity GABA transporter [K05034]
  KGM_203005: os protein [K15015]
  KGM_213488: amino acid transporter [K15015]
  KGM_211287: hypothetical protein [K05195]
  KGM_215970: Transporter [K05038]
  KGM_209840: putative muscarinic acetylcholine receptor gar-2 [K04131]
  KGM_202180: acetylcholinesterase 1 [K01049; EC 3.1.1.7]
  KGM_202609: acetylcholinesterase [K01049; EC 3.1.1.7]
  KGM_210544: high-affinity choline transporter [K14387]
  KGM_210548: putative choline O-acyltransferase [K00623; EC 2.3.1.6]
  KGM_210546: putative vesamicol binding protein [K14636]
  KGM_202585: dopamine receptor-1 [K04144]
  KGM_205883: D2 dopamine receptor [K04145]
  KGM_208004: dopamine receptor invertebrate [K04145]
  KGM_212172: dopamine transporter [K05036]
  KGM_215029: hypothetical protein [K08155]
  KGM_208760: 5-hydroxytryptamine receptor 1A like protein [K04157]
  KGM_215538: Serotonin receptor [K04163]
  KGM_205099: putative serotonin receptor [K04153]
  KGM_206308: serotonin receptor [K04153]
  KGM_201184: high-affinity serotonin transporter [K05037]
  KGM_204532: high-affinity octopamine transporter [K05035]
  KGM_212145: Adenosine receptor [K04266]
  KGM_209815: neuropeptide receptor A32 [K04224]
  KGM_209882: neuropeptide receptor A24 [K04224]

This pathway is Neuroactive ligand signaling - Danaus plexippus (monarch butterfly).
KEGG pathway dpl04082
Class: Environmental Information Processing > Signaling molecules and interaction
